AMP biosynthesis via salvage pathway in Hymenobacter rubripertinctus

Class: Purine metabolism. Proteins placed by automatic annotation (unreviewed entries).

Sub-pathway: AMP from ADP
Step 1 of 1: adenylate kinase (EC 2.7.4.3). Genes: adk (D0T11_12015, A0A418QWH4)
  AMP + ATP = 2 ADP [RHEA:12973]
